UMP biosynthesis via salvage pathway in Chromohalobacter marismortui

Class: Pyrimidine metabolism. Proteins placed by automatic annotation (unreviewed entries).

Sub-pathway: UMP from uracil
Step 1 of 1: uracil phosphoribosyltransferase (EC 2.4.2.9). Genes: upp (C8E00_103279, A0A4R7NPT8)
  UMP + diphosphate = 5-phospho-alpha-D-ribose 1-diphosphate + uracil [RHEA:13017]
